Protoporphyrin-IX biosynthesis in Klenkia brasiliensis

Class: Porphyrin-containing compound metabolism. Proteins placed by automatic annotation (unreviewed entries).

Sub-pathway: 5-aminolevulinate from L-glutamyl-tRNA(Glu)
Step 1 of 2: glutamyl-tRNA reductase (EC 1.2.1.70). Genes: hemA (SAMN05660324_1646, A0A1G7QYP4)
  (S)-4-amino-5-oxopentanoate + tRNA(Glu) + NADP(+) = L-glutamyl-tRNA(Glu) + NADPH + H(+) [RHEA:12344]
Step 2 of 2: glutamate-1-semialdehyde 2,1-aminomutase (EC 5.4.3.8). Genes: hemL (SAMN05660324_1651, A0A1G7QWL9)
  (S)-4-amino-5-oxopentanoate = 5-aminolevulinate [RHEA:14265]

Sub-pathway: coproporphyrinogen-III from 5-aminolevulinate
Step 1 of 4: porphobilinogen synthase (EC 4.2.1.24). Genes: SAMN05660324_1649 (A0A1G7QWM2)
  2 5-aminolevulinate = porphobilinogen + 2 H2O + H(+) [RHEA:24064]
Step 4 of 4: uroporphyrinogen decarboxylase (EC 4.1.1.37). Genes: hemE (SAMN05660324_2304, A0A1G7T4F5)
  uroporphyrinogen III + 4 H(+) = coproporphyrinogen III + 4 CO2 [RHEA:19865]
